A KEGG organism pathway
Organism: Ruoffia tabacinasalis (Prokaryotes > Bacteria > Bacilli > Ruoffia)
Genes are placed on KEGG's reference pathway by orthology. The organism may not use every step.
Only part of this genome's gene assignments is listed here.

Reactions:
- D-Glucose 1-phosphate <=> UDP-glucose. UTP + D-Glucose 1-phosphate <=> Diphosphate + UDP-glucose (R00289, EC 2.7.7.9). Catalysed by UTP--glucose-1-phosphate uridylyltransferase: galU (VQP54_03700), galU (VQP54_08735), galU (VQP54_09230).
- N-Acetyl-alpha-D-glucosamine 1-phosphate => UDP-N-acetyl-alpha-D-glucosamine. UTP + N-Acetyl-alpha-D-glucosamine 1-phosphate <=> Diphosphate + UDP-N-acetyl-alpha-D-glucosamine (R00416, EC 2.7.7.23). Catalysed by bifunctional UDP-N-acetylglucosamine pyrophosphorylase / glucosamine-1-phosphate N-acetyltransferase: glmU (VQP54_05210).

Name of this pathway: O-Antigen nucleotide sugar biosynthesis - Ruoffia tabacinasalis
KEGG pathway rtf00541
Class: Metabolism > Glycan biosynthesis and metabolism
